# Sesquiterpenoid and triterpenoid biosynthesis - Penicillium oxalicum
KEGG pathway pou00909
Organism: Penicillium oxalicum (Eukaryotes > Fungi > Ascomycetes > Eurotiomycetes)
The steps and any description are KEGG's general ones. This genome's genes are matched to them by orthology.
Only part of this genome's gene assignments is listed here.
Class: Metabolism > Metabolism of terpenoids and polyketides

[Reactions]
- trans,trans-Farnesyl diphosphate => Presqualene diphosphate. 2 trans,trans-Farnesyl diphosphate <=> Diphosphate + Presqualene diphosphate (R00702, EC 2.5.1.21). Catalysed by farnesyl-diphosphate farnesyltransferase: POX_b01956.
- Presqualene diphosphate => Squalene. Presqualene diphosphate + NADPH + H+ <=> Diphosphate + Squalene + NADP+ (R02872, EC 2.5.1.21). Catalysed by farnesyl-diphosphate farnesyltransferase: POX_b01956.
- Squalene => (S)-2,3-Epoxysqualene. Squalene + Oxygen + [Reduced NADPH---hemoprotein reductase] <=> (S)-2,3-Epoxysqualene + [Oxidized NADPH---hemoprotein reductase] + H2O (R02874, EC 1.14.14.17). Catalysed by squalene monooxygenase: POX_a00343.
